DNA damage response > homologous recombination repair (HR) > DNA resection MRE11-RAD50-NBS1 (MRN) complex > component NBS1
Triticum turgidum, MapMan bin assignment (PLAZA 5.0)

Identifier: 14.3.3.3
Parent bin: DNA damage response > homologous recombination repair (HR) > DNA resection MRE11-RAD50-NBS1 (MRN) complex

Genes assigned to this bin (2):
- TRITD1Bv1G105100
- TRITD1Av1G104420
